D-ribose degradation in Streptomyces roseirectus

Class: Carbohydrate metabolism. Proteins placed by automatic annotation (unreviewed entries).

Sub-pathway: D-ribose 5-phosphate from beta-D-ribopyranose
Step 1 of 2: D-ribose pyranase (EC 5.4.99.62). Genes: rbsD (IAG44_26300, A0A7H0IIH5)
  beta-D-ribopyranose = beta-D-ribofuranose [RHEA:25432]
Step 2 of 2: ribokinase (EC 2.7.1.15). Genes: rbsK (IAG44_26305, A0A7H0IIH6), rbsK (IAG44_30045, A0A7H0IKF2)
  D-ribose + ATP = D-ribose 5-phosphate + ADP + H(+) [RHEA:13697]
